NAD(+) biosynthesis in Bifidobacterium italicum

Class: Cofactor biosynthesis. Proteins placed by automatic annotation (unreviewed entries).

Sub-pathway: nicotinate D-ribonucleotide from nicotinate
Step 1 of 1: nicotinate phosphoribosyltransferase (EC 6.3.4.21). Genes: B1400_0608 (A0A2A2EL69)
  5-phospho-alpha-D-ribose 1-diphosphate + nicotinate + ATP + H2O = nicotinate beta-D-ribonucleotide + ADP + phosphate + diphosphate [RHEA:36163]

Sub-pathway: deamido-NAD(+) from nicotinate D-ribonucleotide
Step 1 of 1: nicotinate-nucleotide adenylyltransferase (EC 2.7.7.18). Genes: nadD (B1400_0874, A0A2A2EKR0)
  nicotinate beta-D-ribonucleotide + ATP + H(+) = deamido-NAD(+) + diphosphate [RHEA:22860]

Sub-pathway: NAD(+) from deamido-NAD(+) (L-Gln route)
Step 1 of 1: NAD(+) synthase (glutamine-hydrolyzing) (EC 6.3.5.1). Genes: B1400_1716 (A0A2A2EDE2), nadE (B1400_1584, A0A2A2EEL3)
  deamido-NAD(+) + L-glutamine + ATP + H2O = L-glutamate + AMP + diphosphate + NAD(+) + H(+) [RHEA:24384]
